CDP-diacylglycerol biosynthesis in Escherichia coli O127:H6 str. E2348/69

Class: Phospholipid metabolism. Proteins placed by automatic annotation (unreviewed entries).

Sub-pathway: CDP-diacylglycerol from sn-glycerol 3-phosphate
Step 2 of 3: 1-acylglycerol-3-phosphate O-acyltransferase (EC 2.3.1.51). Genes: plsC (E2348C_3310, B7UIS5)
  a 1-acyl-sn-glycero-3-phosphate + an acyl-CoA = a 1,2-diacyl-sn-glycero-3-phosphate + CoA [RHEA:19709]
Step 3 of 3: phosphatidate cytidylyltransferase (EC 2.7.7.41). Genes: cdsA (E2348C_0180, B7UIM0)
  a 1,2-diacyl-sn-glycero-3-phosphate + CTP + H(+) = a CDP-1,2-diacyl-sn-glycerol + diphosphate [RHEA:16229]
